Organism: Tessaracoccus lapidicaptus. Proteins placed by automatic annotation (unreviewed entries).

Member: glycine hydroxymethyltransferase (EC 2.1.2.1). Genes: glyA (BCR15_03770, A0A1C0ALM4)
  (6R)-5,10-methylene-5,6,7,8-tetrahydrofolate + glycine + H2O = (6S)-5,6,7,8-tetrahydrofolate + L-serine [RHEA:15481]
Member: methylenetetrahydrofolate reductase (NADH) (EC 1.5.1.54); methylenetetrahydrofolate reductase [NAD(P)H] (EC 1.5.1.20). Genes: BCR15_08570 (A0A1C0AHZ6)
  (6S)-5-methyl-5,6,7,8-tetrahydrofolate + NAD(+) = (6R)-5,10-methylene-5,6,7,8-tetrahydrofolate + NADH + H(+) [RHEA:19821]
Member: methenyltetrahydrofolate cyclohydrolase (EC 3.5.4.9); methylenetetrahydrofolate dehydrogenase (NADP(+)) (EC 1.5.1.5). Genes: folD (BCR15_01090, A0A1C0AQK8)
  (6R)-5,10-methenyltetrahydrofolate + H2O = (6R)-10-formyltetrahydrofolate + H(+) [RHEA:23700]
  (6R)-5,10-methylene-5,6,7,8-tetrahydrofolate + NADP(+) = (6R)-5,10-methenyltetrahydrofolate + NADPH [RHEA:22812]

Pathway: tetrahydrofolate interconversion (one-carbon metabolism) in Tessaracoccus lapidicaptus.
